One subsystem of 2741495.3 (emmamglass/ProbioticsAndWomensHealth), a genome-scale metabolic model of Sphingomonas hominis: 8 reactions and 11 genes.
The model file names no subsystems; reactions are grouped by the subsystem or pathway that their identifiers have in BiGG, VMH, KEGG or MetaCyc, so a group may be only a fragment of its pathway.
Identifiers like sphf:DM480_04250 are KEGG genes, often of other species, which seem to stand in for this genome's matching genes.

1. 5,10-methylenetetrahydromethanopterin:glycine hydroxymethyltransferase, EC 2.1.2.-, 2.1.2.1
   H4MPT + L-Serine <=> 5,10-Methylenetetrahydromethanopterin + H2O + Glycine  (cytosol)
   Genes: sphf:DM480_04250

2. RXN-2962, EC 1.-.-.-, 1.1.1.284
   S-(Hydroxymethyl)glutathione + NAD <=> NADH + H+ + S-Formylglutathione  (cytosol)
   Genes: snj:A7E77_01325 or sphs:ETR14_23385 or sli:Slin_4200 or splk:AV944_14260

3. S-FORMYLGLUTATHIONE-HYDROLASE-RXN, EC 3.1.2.12
   S-Formylglutathione + H2O <=> GSH + Formate + H+  (cytosol)
   Genes: sphf:DM480_14730

4. Formate dehydrogenase (NADP+), EC 1.17.1.10, 1.2.1.43
   NADP + Formate => NADPH + CO2  (cytosol)
   Genes: geb:GM18_3695

5. carbon-monoxide,water:ferredoxin oxidoreductase, EC 1.2.7.4
   CO2 + 3 H+ + Reducedferredoxin <=> H2O + CO + Oxidizedferredoxin  (cytosol)
   Genes: mig:Metig_1379

6. Hydrogen:Coenzyme F420 Oxidoreductase, EC 1.12.98.1
   Coenzyme F420 + H+ + H2 <=> Reduced coenzyme F420  (cytosol)
   Genes: cman:A9D14_18715

7. Fructose-Bisphosphate Aldolase, Putative, EC 4.1.2.13
   Glycerone-phosphate + Glyceraldehyde3-phosphate <=> D-fructose-1,6-bisphosphate  (cytosol)
   Genes: sphm:G432_17830

8. Fructose-1,6-Bisphosphatase, Putative / D-Fructose-1,6-Bisphosphate 1-Phosphohydrolase, Putative / Fbpase, Putative, EC 3.1.3.11
   D-fructose-1,6-bisphosphate + H2O <=> D-fructose-6-phosphate + Phosphate  (cytosol)
   Genes: stax:MC45_06950

Subsystem: Methane metabolism